5-phospho-alpha-D-ribose 1-diphosphate biosynthesis in Malikia spinosa

Class: Metabolic intermediate biosynthesis. Proteins placed by automatic annotation (unreviewed entries).

Sub-pathway: 5-phospho-alpha-D-ribose 1-diphosphate from D-ribose 5-phosphate (route I)
Step 1 of 1: ribose-phosphate diphosphokinase (EC 2.7.6.1). Genes: prs (C6P61_07250, A0A2S9KFJ4)
  D-ribose 5-phosphate + ATP = 5-phospho-alpha-D-ribose 1-diphosphate + AMP + H(+) [RHEA:15609]
